# C5-Branched dibasic acid metabolism - Enterobacter soli
KEGG pathway eas00660
Organism: Enterobacter soli (Prokaryotes > Bacteria > Enterobacteria > Enterobacter)
The steps and any description are KEGG's general ones. This genome's genes are matched to them by orthology.
Class: Metabolism > Carbohydrate metabolism

## Isoleucine biosynthesis, pyruvate => 2-oxobutanoate (module M00535, partly present)
1) Pyruvate => (R)-2-Methylmalate. Reaction R07399. No gene is listed for this step.
2) (R)-2-Methylmalate <=> 2-Methylmaleate. (R)-2-Methylmalate <=> 2-Methylmaleate + H2O (R03896, EC 4.2.1.35). Catalysed by 3-isopropylmalate/(R)-2-methylmalate dehydratase large subunit: Entas_0674; 3-isopropylmalate/(R)-2-methylmalate dehydratase small subunit: Entas_0673.
3) 2-Methylmaleate <=> D-erythro-3-Methylmalate. 2-Methylmaleate + H2O <=> D-erythro-3-Methylmalate (R03898, EC 4.2.1.35). Catalysed by 3-isopropylmalate/(R)-2-methylmalate dehydratase large subunit: Entas_0674; 3-isopropylmalate/(R)-2-methylmalate dehydratase small subunit: Entas_0673.
4) D-erythro-3-Methylmalate <=> 2-Oxobutanoate. 2-Oxobutanoate + CO2 + NADH + H+ <=> D-erythro-3-Methylmalate + NAD+ (R00994, EC 1.1.1.85). Catalysed by 3-isopropylmalate dehydrogenase: Entas_0675.

## Further reactions
Pyruvate => (S)-2-Acetolactate. (S)-2-Acetolactate + CO2 <=> 2 Pyruvate (R00226, EC 2.2.1.6). Catalysed by acetolactate synthase I/II/III large subunit: Entas_0033, Entas_0678, Entas_4302; acetolactate synthase I/III small subunit: Entas_0034, Entas_0679; acetolactate synthase II small subunit: Entas_4301.
Itaconate <=> Itaconyl-CoA. ATP + Itaconate + CoA <=> ADP + Orthophosphate + Itaconyl-CoA (R02404, EC 6.2.1.5). Catalysed by succinyl-CoA synthetase alpha subunit: Entas_1207; succinyl-CoA synthetase beta subunit: Entas_1206.
